Hydrogen sulfide biosynthesis in Thauera propionica

Class: Sulfur metabolism. Proteins placed by automatic annotation (unreviewed entries).

Sub-pathway: sulfite from sulfate
Step 1 of 3: sulfate adenylyltransferase (EC 2.7.7.4). Genes: cysD (CGK74_09225, A0A235EYI4)
  sulfate + ATP + H(+) = adenosine 5'-phosphosulfate + diphosphate [RHEA:18133]
Step 1 of 3: sulfate adenylyltransferase (EC 2.7.7.4); adenylyl-sulfate kinase (EC 2.7.1.25). Genes: cysC (CGK74_09230, A0A235EYC3)
  sulfate + ATP + H(+) = adenosine 5'-phosphosulfate + diphosphate [RHEA:18133]
  adenosine 5'-phosphosulfate + ATP = 3'-phosphoadenylyl sulfate + ADP + H(+) [RHEA:24152]
